UMP biosynthesis via salvage pathway in Halostreptopolyspora alba

Class: Pyrimidine metabolism. Proteins placed by automatic annotation (unreviewed entries).

Sub-pathway: UMP from uracil
Step 1 of 1: uracil phosphoribosyltransferase (EC 2.4.2.9). Genes: upp (EFW17_17065, A0A3N0E5U9)
  UMP + diphosphate = 5-phospho-alpha-D-ribose 1-diphosphate + uracil [RHEA:13017]
